A KEGG organism pathway
Organism: Echinicola vietnamensis (Prokaryotes > Bacteria > Bacteroidota > Echinicola)
Derived from the reference map by orthology, which does not show that the pathway is active here.

## Genes
* Echvi_0262: DNA-directed RNA polymerase, beta subunit [K03043; EC 2.7.7.6]
* Echvi_0261: DNA-directed RNA polymerase, beta'' subunit, predominant form [K03046; EC 2.7.7.6]
* Echvi_0228: DNA-directed RNA polymerase, alpha subunit [K03040; EC 2.7.7.6]

The pathway described above: RNA polymerase - Echinicola vietnamensis
KEGG pathway evi03020
Class: Genetic Information Processing > Transcription
